A KEGG organism pathway
Organism: Lactiplantibacillus plantarum JDM1 (Prokaryotes > Bacteria > Bacilli > Lactiplantibacillus)
Derived from the reference map by orthology, which does not show that the pathway is active here.

[Reaction sequence 1]
(1) beta-D-Glucose 6-phosphate => D-Glucono-1,5-lactone 6-phosphate. beta-D-Glucose 6-phosphate + NADP+ <=> D-Glucono-1,5-lactone 6-phosphate + NADPH + H+ (R02736, EC 1.1.1.363, 1.1.1.49). Catalysed by glucose-6-phosphate 1-dehydrogenase: gpd (JDM1_2150). Alternatively: beta-D-Glucose 6-phosphate + NAD+ <=> D-Glucono-1,5-lactone 6-phosphate + NADH + H+ (R10907, EC 1.1.1.363). Catalysed by glucose-6-phosphate 1-dehydrogenase: gpd.
(2) D-Glucono-1,5-lactone 6-phosphate => 6-Phospho-D-gluconate. D-Glucono-1,5-lactone 6-phosphate + H2O <=> 6-Phospho-D-gluconate (R02035, EC 3.1.1.31). Catalysed by 6-phosphogluconolactonase: JDM1_1856.
(3) 6-Phospho-D-gluconate => D-Ribulose 5-phosphate. 6-Phospho-D-gluconate + NADP+ <=> D-Ribulose 5-phosphate + CO2 + NADPH + H+ (R01528, EC 1.1.1.44). Catalysed by 6-phosphogluconate dehydrogenase: gnd1 (JDM1_1059), gnd2 (JDM1_1292). Alternatively: 6-Phospho-D-gluconate + NAD+ <=> D-Ribulose 5-phosphate + CO2 + NADH + H+ (R10221, EC 1.1.1.343). Catalysed by 6-phosphogluconate dehydrogenase: gnd1, gnd2.
(4) D-Ribulose 5-phosphate <=> D-Xylulose 5-phosphate (R01529, EC 5.1.3.1). Catalysed by ribulose-phosphate 3-epimerase: rpe (JDM1_1362).
(5) From the product of step 3: D-Ribulose 5-phosphate <=> D-Ribose 5-phosphate. D-Ribose 5-phosphate <=> D-Ribulose 5-phosphate (R01056, EC 5.3.1.6). Catalysed by ribose 5-phosphate isomerase A: rpiA2 (JDM1_0317), rpiA1 (JDM1_0541).
(6) D-Ribose 5-phosphate + D-Xylulose 5-phosphate <=> Sedoheptulose 7-phosphate + D-Glyceraldehyde 3-phosphate. Sedoheptulose 7-phosphate + D-Glyceraldehyde 3-phosphate <=> D-Ribose 5-phosphate + D-Xylulose 5-phosphate (R01641, EC 2.2.1.1). Catalysed by transketolase: tkt2 (JDM1_0893), tkt4 (JDM1_2824).
(7) Sedoheptulose 7-phosphate + D-Glyceraldehyde 3-phosphate <=> D-Erythrose 4-phosphate + D-Fructose 6-phosphate (R08575, EC 2.2.1.2). Catalysed by transaldolase: tal2 (JDM1_2825).
(8) D-Erythrose 4-phosphate + D-Xylulose 5-phosphate <=> D-Fructose 6-phosphate + D-Glyceraldehyde 3-phosphate. D-Fructose 6-phosphate + D-Glyceraldehyde 3-phosphate <=> D-Erythrose 4-phosphate + D-Xylulose 5-phosphate (R01067, EC 2.2.1.1). Catalysed by transketolase: tkt2, tkt4.
(9) D-Fructose 6-phosphate <=> alpha-D-Glucose 6-phosphate. alpha-D-Glucose 6-phosphate <=> D-Fructose 6-phosphate (R13199, EC 5.3.1.9). Catalysed by glucose-6-phosphate isomerase: pgi (JDM1_2014).
(10) alpha-D-Glucose 6-phosphate <=> beta-D-Glucose 6-phosphate (R02739, EC 5.3.1.9). Catalysed by glucose-6-phosphate isomerase: pgi.

[Reaction sequence 2 (genes listed for only part of it)]
(1) D-Ribulose 5-phosphate + Formaldehyde <=> D-arabino-Hex-3-ulose 6-phosphate. Reaction R05338. No gene is listed for this step.
(2) D-arabino-Hex-3-ulose 6-phosphate <=> D-Fructose 6-phosphate. Reaction R05339. No gene is listed for this step.
(3) D-Fructose 6-phosphate => D-Fructose 1,6-bisphosphate. ATP + D-Fructose 6-phosphate <=> ADP + D-Fructose 1,6-bisphosphate (R00756, EC 2.7.1.11). Catalysed by 6-phosphofructokinase 1: pfkA (JDM1_1596).
(4) D-Fructose 1,6-bisphosphate <=> D-Glyceraldehyde 3-phosphate. D-Fructose 1,6-bisphosphate <=> Glycerone phosphate + D-Glyceraldehyde 3-phosphate (R01068, EC 4.1.2.13). Catalysed by fructose-bisphosphate aldolase, class II: fba (JDM1_0293).

[Further reactions]
* 2-Dehydro-3-deoxy-6-phospho-D-gluconate <=> D-Glyceraldehyde 3-phosphate + Pyruvate (R05605, EC 4.1.2.14). Catalysed by 2-dehydro-3-deoxyphosphogluconate aldolase / (4S)-4-hydroxy-2-oxoglutarate aldolase: JDM1_0578.
* D-Ribose 5-phosphate <=> 5-Phospho-alpha-D-ribose 1-diphosphate. ATP + D-Ribose 5-phosphate <=> AMP + 5-Phospho-alpha-D-ribose 1-diphosphate (R01049, EC 2.7.6.1). Catalysed by ribose-phosphate pyrophosphokinase: prs1 (JDM1_0397), prs2 (JDM1_1814).
* D-Xylulose 5-phosphate => D-Glyceraldehyde 3-phosphate. D-Xylulose 5-phosphate + Orthophosphate <=> Acetyl phosphate + D-Glyceraldehyde 3-phosphate + H2O (R01621, EC 4.1.2.9). Catalysed by xylulose-5-phosphate/fructose-6-phosphate phosphoketolase: xpk1 (JDM1_2132), xpk2 (JDM1_2836).
* alpha-D-Glucose 6-phosphate <=> beta-D-Fructose 6-phosphate (R02740, EC 5.3.1.9). Catalysed by glucose-6-phosphate isomerase: pgi.
* D-Gluconic acid => 6-Phospho-D-gluconate. ATP + D-Gluconic acid <=> ADP + 6-Phospho-D-gluconate (R01737, EC 2.7.1.12). Catalysed by gluconokinase: gntK (JDM1_1058).
* D-Ribose <=> D-Ribose 5-phosphate. ATP + D-Ribose <=> ADP + D-Ribose 5-phosphate (R01051, EC 2.7.1.15). Catalysed by ribokinase: rbsK2 (JDM1_1886), rbsK3 (JDM1_2928).
* alpha-D-Ribose 1-phosphate <=> D-Ribose 5-phosphate (R01057, EC 5.4.2.2). Catalysed by phosphoglucomutase: pgm (JDM1_0633).
* Deoxyribose <=> 2-Deoxy-D-ribose 5-phosphate. 2-Deoxy-D-ribose 5-phosphate + ADP <=> Deoxyribose + ATP (R02750, EC 2.7.1.15). Catalysed by ribokinase: rbsK2, rbsK3.

This pathway is Pentose phosphate pathway - Lactiplantibacillus plantarum JDM1.
KEGG pathway lpj00030
Class: Metabolism > Carbohydrate metabolism

[Modules complete in this genome]
* Pentose phosphate pathway (Pentose phosphate cycle) (M00004)
* PRPP biosynthesis, ribose-5P => PRPP (M00005)
* Pentose phosphate pathway, oxidative phase, glucose-6P => ribulose-5P (M00006)
* Pentose phosphate pathway, non-oxidative phase, fructose-6P => ribose-5P (M00007)
